# Protein homeostasis > ubiquitin-proteasome system > ubiquitin-fold protein conjugation > ubiquitin conjugation (ubiquitylation) > ubiquitin-ligase E3 activities > RING-domain E3 ligase activities > RING-HC-class E3 ligase

Organism: Fragaria vesca
Source: MapMan bin assignment (PLAZA 5.0)

Genes assigned to this bin (33):
FvH4_3g13940, FvH4_7g29140, FvH4_4g09590, FvH4_5g06620, FvH4_3g35930, FvH4_4g25370, FvH4_2g40351, FvH4_2g07980, FvH4_7g00150, FvH4_3g09330, FvH4_6g13990, FvH4_7g10000, FvH4_3g38470, FvH4_3g04920, FvH4_2g24080, FvH4_5g07270, FvH4_6g11510, FvH4_1g25200, FvH4_6g34790, FvH4_1g24670, FvH4_7g09510, FvH4_4g30433, FvH4_4g24880, FvH4_6g51970, FvH4_2g08010,
FvH4_4g24910, FvH4_3g44811, FvH4_6g22060, FvH4_1g14110, FvH4_3g20120, FvH4_6g47511, FvH4_4g03720, FvH4_6g26170

Identifier: 19.2.2.1.4.3.2
Parent bin: Protein homeostasis > ubiquitin-proteasome system > ubiquitin-fold protein conjugation > ubiquitin conjugation (ubiquitylation) > ubiquitin-ligase E3 activities > RING-domain E3 ligase activities
